Carbon fixation pathways in prokaryotes in Ajellomyces capsulata (strain NAm1 / WU24)
Subsystem of Path2Models BMID000000142240, a genome-scale metabolic model of Ajellomyces capsulata (strain NAm1 / WU24). It holds 26 reactions and 41 genes.
The model assigns no subsystems; reactions are grouped by the KEGG pathway of their KEGG reaction, so a group may be only a fragment of its pathway. Arrows are two-way because the pipeline did not curate directions.

1. Succinate:CoA ligase (ADP-forming), EC 6.2.1.4, 6.2.1.5
   ADP + phosphate + succinyl-CoA(5-) ⇌ CoA + succinate(2-) + ATP  (intracellular)
   Genes: HCAG_01746 or HCAG_07697 or HCAG_08548

2. Succinate:(acceptor) oxidoreductase, EC 1.3.5.1, 1.3.99.1
   H(+) + succinate(2-) + FAD ⇌ H(+) + FADH2 + fumarate(2-)  (intracellular)
   Genes: HCAG_00596 or HCAG_02344 or HCAG_03263 or HCAG_06317

3. (S)-malate hydro-lyase (fumarate-forming), EC 4.2.1.2
   H2O + fumarate(2-) ⇌ (S)-malate  (intracellular)
   Genes: HCAG_08493

4. (S)-malate:NAD+ oxidoreductase, EC 1.1.1.299, 1.1.1.37, 1.1.1.38
   H(+) + NADH(2-) + oxaloacetate ⇌ NAD(+) + (S)-malate  (intracellular)
   Genes: HCAG_03969 or HCAG_06901

5. 5-methyltetrahydrofolate:NAD+ oxidoreductase, EC 1.5.1.20
   H(+) + NADH(2-) + (6R)-5,10-methylenetetrahydrofolate ⇌ 5-methyltetrahydrofolate(2-) + NAD(+)  (intracellular)
   Genes: HCAG_00541 or HCAG_07107

6. (S)-3-Hydroxybutanoyl-CoA:NAD+ oxidoreductase, EC 1.1.1.157, 1.1.1.211, 1.1.1.35
   H(+) + NADH(2-) + acetoacetyl-CoA(4-) ⇌ (S)-3-hydroxybutanoyl-CoA(4-) + NAD(+)  (intracellular)
   Genes: HCAG_07725

7. (S)-3-Hydroxybutanoyl-CoA hydro-lyase, EC 4.2.1.-, 4.2.1.116, 4.2.1.17, 4.2.1.55
   H2O + crotonoyl-CoA(4-) ⇌ (S)-3-hydroxybutanoyl-CoA(4-)  (intracellular)
   Genes: HCAG_08058

8. isocitrate hydro-lyase (cis-aconitate-forming), EC 4.2.1.3
   H2O + cis-aconitate(3-) ⇌ isocitrate(3-)  (intracellular)
   Genes: HCAG_05266

9. Isocitrate:NADP+ oxidoreductase (decarboxylating), EC 1.1.1.42
   CO(2) + 2-oxoglutarate + NADPH ⇌ NADP(+) + isocitrate(3-)  (intracellular)
   Genes: HCAG_04358 or HCAG_04093

10. 3-hydroxypropionate:NADP+ oxidoreductase, EC 1.1.1.-, 1.1.1.298
   H(+) + 3-oxopropanoate + NADPH ⇌ NADP(+) + 3-hydroxypropanoate  (intracellular)
   Genes: HCAG_00889

11. 3-oxopropanoate:NADP+ oxidoreductase (CoA-malonylating), EC 1.2.1.-, 1.2.1.18, 1.2.1.75
   H(+) + malonyl-CoA(5-) + NADPH ⇌ CoA + 3-oxopropanoate + NADP(+)  (intracellular)
   Genes: HCAG_06059

12. 5,10-methylenetetrahydrofolate:NADP+ oxidoreductase, EC 1.5.1.5
   (6R)-5,10-methylenetetrahydrofolate + NADP(+) ⇌ (6R)-5,10-methenyltetrahydrofolate + NADPH  (intracellular)
   Genes: HCAG_04357 or HCAG_02814

13. 5,10-Methenyltetrahydrofolate 5-hydrolase (decyclizing), EC 3.5.4.9, 6.3.4.3
   H2O + (6R)-5,10-methenyltetrahydrofolate ⇌ H(+) + 10-formyltetrahydrofolate(2-)  (intracellular)
   Genes: HCAG_04357

14. Formate:tetrahydrofolate ligase (ADP-forming), EC 3.5.4.9, 6.3.4.3
   ATP + formate + (6S)-5,6,7,8-tetrahydrofolate ⇌ 10-formyltetrahydrofolate(2-) + ADP + phosphate  (intracellular)
   Genes: HCAG_04357 or HCAG_04224 or HCAG_04774

15. citrate hydro-lyase (cis-aconitate-forming), EC 4.2.1.3, 4.2.1.4
   H2O + cis-aconitate(3-) ⇌ citrate  (intracellular)
   Genes: HCAG_05266

16. acetyl-CoA:oxaloacetate C-acetyltransferase [(pro-S)-carboxymethyl-forming, ADP-phosphorylating], EC 2.3.3.8, 4.1.3.6
   CoA + citrate + ATP ⇌ acetyl-CoA(4-) + oxaloacetate + ADP + phosphate  (intracellular)
   Genes: HCAG_04933 or HCAG_04934 or HCAG_05090 or HCAG_06981

17. Acetate:CoA ligase (AMP-forming), EC 6.2.1.1
   diphosphate(3-) + AMP + acetyl-CoA(4-) ⇌ CoA + acetate + ATP  (intracellular)
   Genes: HCAG_01606

18. ATP:acetate phosphotransferase, EC 2.7.2.1, 2.7.2.15
   acetyl phosphate(2-) + ADP ⇌ acetate + ATP  (intracellular)
   Genes: HCAG_06615

19. Acetyl-CoA:acetyl-CoA C-acetyltransferase, EC 2.3.1.16, 2.3.1.9
   CoA + acetoacetyl-CoA(4-) ⇌ 2 acetyl-CoA(4-)  (intracellular)
   Genes: HCAG_08621

20. Acetyl-CoA:carbon-dioxide ligase (ADP-forming), EC 6.4.1.2
   H(+) + malonyl-CoA(5-) + ADP + phosphate ⇌ acetyl-CoA(4-) + ATP + bicarbonate  (intracellular)
   Genes: HCAG_07330 or HCAG_07331

21. Pyruvate:carbon-dioxide ligase (ADP-forming), EC 6.4.1.1
   pyruvate + ATP + bicarbonate ⇌ H(+) + oxaloacetate + ADP + phosphate  (intracellular)
   Genes: HCAG_04227

22. phosphate:oxaloacetate carboxy-lyase (adding phosphate;phosphoenolpyruvate-forming), EC 4.1.1.31
   H(+) + oxaloacetate + phosphate ⇌ CO(2) + H2O + phosphoenolpyruvate  (intracellular)
   Genes: HCAG_05681

23. pyruvate:ferredoxin 2-oxidoreductase (CoA-acetylating), EC 1.2.7.-, 1.2.7.1
   H(+) + CO(2) + reduced ferredoxin + acetyl-CoA(4-) ⇌ CoA + oxidized ferredoxin + pyruvate  (intracellular)
   Genes: HCAG_01360 or HCAG_03972 or HCAG_07619 or HCAG_08825

24. 2-oxoglutarate:ferredoxin oxidoreductase (decarboxylating), EC 1.2.7.3
   2 H(+) + CO(2) + 2 reduced ferredoxin + succinyl-CoA(5-) ⇌ CoA + 2 oxidized ferredoxin + 2-oxoglutarate  (intracellular)
   Genes: HCAG_01535 or HCAG_03522 or HCAG_08825

25. ATP:pyruvate,water phosphotransferase, EC 2.7.9.2
   H2O + pyruvate + ATP ⇌ 2 H(+) + AMP + phosphoenolpyruvate + phosphate  (intracellular)
   Genes: HCAG_07781

26. 3-Hydroxypropionyl-CoA hydro-lyase, EC 4.2.1.116, 4.2.1.17
   H2O + acryloyl-CoA(4-) ⇌ 3-hydroxypropanoyl-CoA(4-)  (intracellular)
   Genes: HCAG_08058